A KEGG organism pathway
Organism: Clostridium carboxidivorans (Prokaryotes > Bacteria > Clostridia > Clostridium)
Derived from the reference map by orthology, which does not show that the pathway is active here.

Reaction sequence 1
1) D-Fructose 6-phosphate => D-Glucosamine 6-phosphate. L-Glutamine + D-Fructose 6-phosphate <=> L-Glutamate + D-Glucosamine 6-phosphate (R00768, EC 2.6.1.16). Catalysed by glutamine---fructose-6-phosphate transaminase (isomerizing): Ccar_19475.
2) D-Glucosamine 6-phosphate <=> alpha-D-Glucosamine 1-phosphate. alpha-D-Glucosamine 1-phosphate <=> D-Glucosamine 6-phosphate (R02060, EC 5.4.2.10). Catalysed by phosphoglucosamine mutase: Ccar_19490.
3) alpha-D-Glucosamine 1-phosphate => N-Acetyl-alpha-D-glucosamine 1-phosphate. Acetyl-CoA + alpha-D-Glucosamine 1-phosphate <=> CoA + N-Acetyl-alpha-D-glucosamine 1-phosphate (R05332, EC 2.3.1.157). Catalysed by bifunctional UDP-N-acetylglucosamine pyrophosphorylase / glucosamine-1-phosphate N-acetyltransferase: glmU (Ccar_20190).
4) N-Acetyl-alpha-D-glucosamine 1-phosphate => UDP-N-acetyl-alpha-D-glucosamine. UTP + N-Acetyl-alpha-D-glucosamine 1-phosphate <=> Diphosphate + UDP-N-acetyl-alpha-D-glucosamine (R00416, EC 2.7.7.23). Catalysed by bifunctional UDP-N-acetylglucosamine pyrophosphorylase / glucosamine-1-phosphate N-acetyltransferase: glmU.
5) UDP-N-acetyl-alpha-D-glucosamine => UDP-N-acetyl-3-(1-carboxyvinyl)-D-glucosamine. Phosphoenolpyruvate + UDP-N-acetyl-alpha-D-glucosamine <=> UDP-N-acetyl-3-(1-carboxyvinyl)-D-glucosamine + Orthophosphate (R00660, EC 2.5.1.7). Catalysed by UDP-N-acetylglucosamine 1-carboxyvinyltransferase: Ccar_20340, Ccar_21770.
6) UDP-N-acetyl-3-(1-carboxyvinyl)-D-glucosamine => UDP-N-acetylmuramate. UDP-N-acetylmuramate + NAD+ <=> UDP-N-acetyl-3-(1-carboxyvinyl)-D-glucosamine + NADH + H+ (R03191, EC 1.3.1.98). Catalysed by UDP-N-acetylmuramate dehydrogenase: murB (Ccar_19240). Alternatively: UDP-N-acetylmuramate + NADP+ <=> UDP-N-acetyl-3-(1-carboxyvinyl)-D-glucosamine + NADPH + H+ (R03192, EC 1.3.1.98). Catalysed by UDP-N-acetylmuramate dehydrogenase: murB.

Reaction sequence 2
1) alpha-D-Glucose => alpha-D-Glucose 6-phosphate. ATP + alpha-D-Glucose <=> ADP + alpha-D-Glucose 6-phosphate (R01786, EC 2.7.1.2). Catalysed by glucokinase: Ccar_24775.
2) alpha-D-Glucose 6-phosphate <=> D-Glucose 1-phosphate. D-Glucose 1-phosphate <=> alpha-D-Glucose 6-phosphate (R00959, EC 5.4.2.2). Catalysed by phosphoglucomutase: Ccar_17295.
3) D-Glucose 1-phosphate <=> UDP-glucose. UTP + D-Glucose 1-phosphate <=> Diphosphate + UDP-glucose (R00289, EC 2.7.7.9). Catalysed by UTP--glucose-1-phosphate uridylyltransferase: Ccar_17285, Ccar_23175.

Reaction sequence 3
1) D-Fructose 6-phosphate <=> D-Mannose 6-phosphate. D-Mannose 6-phosphate <=> D-Fructose 6-phosphate (R00772, EC 5.3.1.8). Catalysed by mannose-6-phosphate isomerase: Ccar_09780.
2) D-Mannose 6-phosphate <=> D-Mannose 1-phosphate (R01818, EC 5.4.2.8). Catalysed by mannose-1-phosphate guanylyltransferase / phosphomannomutase: Ccar_23205.
3) D-Mannose 1-phosphate <=> GDP-mannose. GTP + D-Mannose 1-phosphate <=> Diphosphate + GDP-mannose (R00885, EC 2.7.7.13). Catalysed by mannose-1-phosphate guanylyltransferase: Ccar_13050, Ccar_21495; mannose-1-phosphate guanylyltransferase / phosphomannomutase: Ccar_23205.

Reaction sequence 4
1) UDP-glucose => UDP-glucuronate. UDP-glucose + H2O + 2 NAD+ <=> UDP-glucuronate + 2 NADH + 2 H+ (R00286, EC 1.1.1.22). Catalysed by UDPglucose 6-dehydrogenase: Ccar_14160.
2) UDP-glucuronate <=> UDP-D-galacturonate (R01385, EC 5.1.3.6). Catalysed by UDP-glucuronate 4-epimerase: Ccar_14155.

Reaction sequence 5
1) UDP-glucose <=> UDP-alpha-D-galactose (R00291, EC 5.1.3.2). Catalysed by UDP-glucose 4-epimerase: Ccar_08415.
2) UDP-alpha-D-galactose <=> UDP-alpha-D-galactofuranose (R00505, EC 5.4.99.9). Catalysed by UDP-galactopyranose mutase: Ccar_02120.

Further reactions
- UDP-N-acetyl-alpha-D-glucosamine <=> UDP-N-acetyl-D-mannosamine (R00420, EC 5.1.3.14). Catalysed by UDP-N-acetylglucosamine 2-epimerase (non-hydrolysing): Ccar_21715.
- N-Acetyl-D-glucosamine => N-Acetyl-D-glucosamine 6-phosphate. Protein N(pi)-phospho-L-histidine + N-Acetyl-D-glucosamine <=> Protein histidine + N-Acetyl-D-glucosamine 6-phosphate (R05199, EC 2.7.1.193). Catalysed by sugar PTS system EIIA component: Ccar_05315, Ccar_23440.
- N-Acetylmuramate => N-Acetylmuramic acid 6-phosphate. N-Acetylmuramate + Protein N(pi)-phospho-L-histidine <=> N-Acetylmuramic acid 6-phosphate + Protein histidine (R08559, EC 2.7.1.192). Catalysed by sugar PTS system EIIA component: Ccar_05315, Ccar_23440.
- alpha-D-Glucose 6-phosphate <=> beta-D-Fructose 6-phosphate (R02740, EC 5.3.1.9). Catalysed by glucose-6-phosphate isomerase: Ccar_18495.
- alpha-D-Glucose 6-phosphate <=> D-Fructose 6-phosphate (R13199, EC 5.3.1.9). Catalysed by glucose-6-phosphate isomerase: Ccar_18495.
- D-Glucose 1-phosphate <=> ADP-glucose. ATP + D-Glucose 1-phosphate <=> Diphosphate + ADP-glucose (R00948, EC 2.7.7.27). Catalysed by glucose-1-phosphate adenylyltransferase: Ccar_01235, glgC (Ccar_01240).
- D-Glucose 1-phosphate => dTDP-glucose. dTTP + D-Glucose 1-phosphate <=> Diphosphate + dTDP-glucose (R02328, EC 2.7.7.24). Catalysed by glucose-1-phosphate thymidylyltransferase: Ccar_14175.
- UDP-L-arabinose <=> UDP-L-arabinofuranose (R09009, EC 5.4.99.9). Catalysed by UDP-galactopyranose mutase: Ccar_02120.
- D-Fructose => D-Fructose 6-phosphate. ATP + D-Fructose <=> ADP + D-Fructose 6-phosphate (R00760, EC 2.7.1.4). Catalysed by fructokinase: Ccar_06600.
- D-Glucose => alpha-D-Glucose 6-phosphate. Protein N(pi)-phospho-L-histidine + D-Glucose <=> Protein histidine + alpha-D-Glucose 6-phosphate (R02738, EC 2.7.1.199). Catalysed by sugar PTS system EIIA component: Ccar_05315, Ccar_23440; glucose PTS system EIICBA or EIICB component: Ccar_05490, Ccar_18035.

Name of this pathway: Amino sugar and nucleotide sugar metabolism - Clostridium carboxidivorans
KEGG pathway cck00520
Class: Metabolism > Glycan biosynthesis and metabolism

Modules complete in this genome
- UDP-Glc biosynthesis, Glc => UDP-Glc (M00549)
- UDP-GlcNAc biosynthesis, prokaryotes, Fru-6P => UDP-GlcNAc (M00909)
- UDP-MurNAc biosynthesis, Fru-6P => UDP-MurNAc (M00995)
- UDP-GlcA/GalA biosynthesis, UDP-Glc => UDP-GlcA => UDP-GalA (M00999)
- UDP-Galf biosynthesis, UDP-Glc => UDP-Galf (M01004)
- GDP-Man biosynthesis, Fru-6P => GDP-Man (M01000)
